A KEGG organism pathway
Organism: Evansella cellulosilytica (Prokaryotes > Bacteria > Bacilli > Evansella)
Projected from a reference pathway through KEGG orthologs, so not all of it need apply to this organism.

Reactions
* D-glycero-beta-D-manno-Heptose 1,7-bisphosphate => D-glycero-beta-D-manno-Heptose 1-phosphate. D-glycero-beta-D-manno-Heptose 1,7-bisphosphate + H2O <=> D-glycero-beta-D-manno-Heptose 1-phosphate + Orthophosphate (R05647, EC 3.1.3.82). Catalysed by D-glycero-D-manno-heptose 1,7-bisphosphate phosphatase: Bcell_0940.
* D-glycero-alpha-D-manno-Heptose 1,7-bisphosphate => D-glycero-alpha-D-manno-Heptose 1-phosphate. D-glycero-alpha-D-manno-Heptose 1,7-bisphosphate + H2O <=> D-glycero-alpha-D-manno-Heptose 1-phosphate + Orthophosphate (R09771, EC 3.1.3.83). Catalysed by D-glycero-D-manno-heptose 1,7-bisphosphate phosphatase: Bcell_0940.

This pathway is Lipopolysaccharide biosynthesis - Evansella cellulosilytica.
KEGG pathway bco00540
Class: Metabolism > Glycan biosynthesis and metabolism
